# Acinetobacter baumannii Ab-B004d-c

Carbohydrate-active enzymes of this genome, by CAZy family (locus or protein name [GenBank protein]).
Taxonomy ID: 470
Lineage: cellular organisms; Bacteria; Pseudomonadati; Pseudomonadota; Gammaproteobacteria; Moraxellales; Moraxellaceae; Acinetobacter; Acinetobacter calcoaceticus/baumannii complex
Glycoside Hydrolases (GH) in 21 proteins; GlycosylTransferases (GT) in 24 proteins; Carbohydrate Esterases (CE) in 3 proteins; Carbohydrate-Binding Modules (CBM) in 4 proteins

GH3
  HIN86_17110 (NagZ) [QJF36820.1]
GH23
  HIN86_04300 [QJF34496.1]
  HIN86_02360 [QJF34164.1]
  HIN86_10795 [QJF35691.1]
  HIN86_04285 [QJF37351.1]
  HIN86_18790 [QJF37121.1]
GH23+CBM50+CBM50+CBM50+CBM50+CBM50+CBM50+CBM50+CBM50
  HIN86_13385 [QJF36161.1]
GH24
  HIN86_15340 [QJF36512.1]
GH25
  HIN86_18740 [QJF37112.1]
GH103
  HIN86_06035 (MltB) [QJF34812.1]
  HIN86_19675 [QJF37273.1]
GH108
  HIN86_05835 [QJF34775.1]
  HIN86_10765 [QJF35685.1]
  HIN86_12680 [QJF36032.1]
  HIN86_03685 [QJF34394.1]
  HIN86_13520 [QJF36185.1]
  HIN86_12620 (fragment) [QJF36021.1]
GHnc
  HIN86_19940 [QJF37558.1]
  HIN86_04780 (MltG) [QJF34581.1]
  HIN86_06030 [QJF34811.1]
GT2
  HIN86_04485 [QJF34525.1]
  HIN86_07155 (PgaC) [QJF35012.1]
  HIN86_14350 (PgaC) [QJF36333.1]
  HIN86_04995 [QJF34619.1]
  HIN86_02780 [QJF34234.1]
  HIN86_06740 [QJF34936.1]
  HIN86_19380 [QJF37224.1]
GT4
  HIN86_02775 [QJF34233.1]
  HIN86_02785 [QJF34235.1]
  HIN86_17425 [QJF36878.1]
  HIN86_02755 [QJF34229.1]
  HIN86_19375 [QJF37223.1]
  HIN86_19365 [QJF37221.1]
  HIN86_19370 [QJF37222.1]
  HIN86_17100 [QJF37511.1]
GT19
  HIN86_10410 (LpxB) [QJF35621.1]
GT20
  HIN86_15830 (fragment) [QJF37485.1]
GT28
  HIN86_00735 (MurG) [QJF33872.1]
GT30
  HIN86_00855 [QJF33896.1]
GT51
  HIN86_01495 (PonA) [QJF34010.1]
  HIN86_06425 (MrcB) [QJF34880.1]
  HIN86_14100 (MtgA) [QJF36288.1]
GT119
  HIN86_06040 (RodA) [QJF34813.1]
  HIN86_18325 (FtsW) [QJF37035.1]
CE4
  HIN86_00665 (PuuE) [QJF33861.1]
CE4+GH153
  HIN86_14355 (PgaB) [QJF36334.1]
CE11
  HIN86_00765 [QJF33878.1]
CBM50
  HIN86_05280 [QJF34674.1]
  HIN86_18860 [QJF37130.1]
  HIN86_15745 (LysM) [QJF36585.1]